Organism: Cytobacillus horneckiae. Proteins placed by automatic annotation (unreviewed entries).

Sub-pathway: chorismate from D-erythrose 4-phosphate and phosphoenolpyruvate
Step 2 of 7: 3-dehydroquinate synthase (EC 4.2.3.4). Genes: aroB (CWS20_19340, A0A2N0ZCU6)
  7-phospho-2-dehydro-3-deoxy-D-arabino-heptonate = 3-dehydroquinate + phosphate [RHEA:21968]
Step 3 of 7: 3-dehydroquinate dehydratase (EC 4.2.1.10). Genes: aroQ (CWS20_25035, A0A2N0Z9K7)
  3-dehydroquinate = 3-dehydroshikimate + H2O [RHEA:21096]
Step 4 of 7: shikimate dehydrogenase (NADP(+)) (EC 1.1.1.25); quinate/shikimate dehydrogenase [NAD(P)(+)] (EC 1.1.1.282); quinate/shikimate dehydrogenase (NAD(+)) (EC 1.1.1.24). Genes: aroE (CWS20_09625, A0A2N0ZIA9)
  shikimate + NADP(+) = 3-dehydroshikimate + NADPH + H(+) [RHEA:17737]
  L-quinate + NAD(+) = 3-dehydroquinate + NADH + H(+) [RHEA:22364]
  shikimate + NAD(+) = 3-dehydroshikimate + NADH + H(+) [RHEA:17741]
Step 5 of 7: shikimate kinase (EC 2.7.1.71). Genes: aroK (CWS20_17355, A0A2N0ZDZ2)
  shikimate + ATP = 3-phosphoshikimate + ADP + H(+) [RHEA:13121]
Step 6 of 7: 3-phosphoshikimate 1-carboxyvinyltransferase (EC 2.5.1.19). Genes: aroA (CWS20_19320, A0A2N0ZCS9)
  3-phosphoshikimate + phosphoenolpyruvate = 5-O-(1-carboxyvinyl)-3-phosphoshikimate + phosphate [RHEA:21256]
Step 7 of 7: chorismate synthase (EC 4.2.3.5). Genes: aroC (CWS20_19345, A0A2N0ZCS2)
  5-O-(1-carboxyvinyl)-3-phosphoshikimate = chorismate + phosphate [RHEA:21020]

Pathway: chorismate biosynthesis (metabolic intermediate biosynthesis) in Cytobacillus horneckiae.
